# Integrated stress response (ISR) signaling pathway - Lautropia mirabilis
KEGG pathway lmir04156
Organism: Lautropia mirabilis (Prokaryotes > Bacteria > Betaproteobacteria > Lautropia)
Projected from a reference pathway through KEGG orthologs, so not all of it need apply to this organism.
Only part of this genome's gene assignments is listed here.
Class: Cellular Processes > Cell growth and death

## Genes
dnaK (NCTC12852_02198): molecular chaperone DnaK [K04043]
groL (NCTC12852_02395): chaperonin GroEL [K04077; EC 5.6.1.7]
htpG (NCTC12852_01950): molecular chaperone HtpG [K04079]
NCTC12852_00506: Uncharacterized protein involved in cation transport [K07232; EC 4.3.2.7]
NCTC12852_02390: Uncharacterized protein involved in cation transport [K07232; EC 4.3.2.7]
